23S rRNA modification in Allorhizobium ampelinum S4

Genome GCF_000016285.1 (Alphaproteobacteria); 6 of 12 orthologous groups present.

- RlmE, 23S rRNA U2552 (ribose-2'-O)-methylase RlmE/FtsJ (COG0293; EC 2.1.1.166): AVI_RS03575 (WP_015915050.1, 261 aa)
- RlmH, 23S rRNA pseudoU1915 N3-methylase RlmH (COG1576; EC 2.1.1.177): AVI_RS16900 (WP_015917508.1, 160 aa)
- RlmJ, 23S rRNA A2030 N6-methylase RlmJ (COG2961; EC 2.1.1.266): AVI_RS06125 (WP_015915543.1, 283 aa)
- RlmK, 23S rRNA G2069 N7-methylase RlmK or C1962 C5-methylase RlmI (COG1092; EC 2.1.1.264): AVI_RS01700 (WP_234688815.1, 352 aa)
- RlmN, 23S rRNA A2503 and tRNA A37 adenine C2-methylase RlmN (COG0820; EC 2.1.1.192): AVI_RS16485 (WP_015917431.1, 410 aa)
- RluA, 23S rRNA- or tRNA-specific pseudouridine synthase RluA (COG0564; EC 5.4.99.28;EC 5.4.99.29): AVI_RS08815 (WP_015916037.1, 330 aa), AVI_RS13985 (WP_015916954.1, 342 aa)
Not found in this genome: RlmF (COG3129), RlmL (COG0116), RlmM (COG2933), RlhA (COG0826), MrnC (COG1939), YhaM (COG3481)
